Riboflavin metabolism - Pseudanabaena galeata
KEGG pathway pgx00740
Organism: Pseudanabaena galeata (Prokaryotes > Bacteria > Cyanobacteriota > Pseudanabaena)
Projected from a reference pathway through KEGG orthologs, so not all of it need apply to this organism.
Only part of this genome's gene assignments is listed here.
Class: Metabolism > Metabolism of cofactors and vitamins

## Reactions
* GTP => 2,5-Diamino-6-(5-phospho-D-ribosylamino)pyrimidin-4(3H)-one. GTP + 4 H2O <=> Formate + 2,5-Diamino-6-(5-phospho-D-ribosylamino)pyrimidin-4(3H)-one + 2 Orthophosphate (R00425, EC 3.5.4.25). Catalysed by 3,4-dihydroxy 2-butanone 4-phosphate synthase / GTP cyclohydrolase II: ribBA (OA858_12560).
* 2,5-Diamino-6-(5-phospho-D-ribosylamino)pyrimidin-4(3H)-one => 5-Amino-6-(5'-phosphoribosylamino)uracil. 2,5-Diamino-6-(5-phospho-D-ribosylamino)pyrimidin-4(3H)-one + H2O <=> 5-Amino-6-(5'-phosphoribosylamino)uracil + Ammonia (R03459, EC 3.5.4.26). Catalysed by diaminohydroxyphosphoribosylaminopyrimidine deaminase / 5-amino-6-(5-phosphoribosylamino)uracil reductase: ribD (OA858_02660).
* 5-Amino-6-(5'-phosphoribosylamino)uracil => 5-Amino-6-(5'-phospho-D-ribitylamino)uracil. 5-Amino-6-(5'-phospho-D-ribitylamino)uracil + NADP+ <=> 5-Amino-6-(5'-phosphoribosylamino)uracil + NADPH + H+ (R03458, EC 1.1.1.193). Catalysed by diaminohydroxyphosphoribosylaminopyrimidine deaminase / 5-amino-6-(5-phosphoribosylamino)uracil reductase: ribD.
* D-Ribulose 5-phosphate => L-3,4-Dihydroxybutan-2-one 4-phosphate. D-Ribulose 5-phosphate <=> L-3,4-Dihydroxybutan-2-one 4-phosphate + Formate (R07281, EC 4.1.99.12). Catalysed by 3,4-dihydroxy 2-butanone 4-phosphate synthase / GTP cyclohydrolase II: ribBA.
* 5-Amino-6-(1-D-ribitylamino)uracil + L-3,4-Dihydroxybutan-2-one 4-phosphate => 6,7-Dimethyl-8-(D-ribityl)lumazine. 5-Amino-6-(1-D-ribitylamino)uracil + L-3,4-Dihydroxybutan-2-one 4-phosphate <=> 6,7-Dimethyl-8-(D-ribityl)lumazine + 2 H2O + Orthophosphate (R04457, EC 2.5.1.78). Catalysed by 6,7-dimethyl-8-ribityllumazine synthase: ribH (OA858_09990).
* Riboflavin => FMN. ATP + Riboflavin <=> ADP + FMN (R00549, EC 2.7.1.26). Catalysed by riboflavin kinase / FMN adenylyltransferase: OA858_11045.
* FMN => FAD. ATP + FMN <=> Diphosphate + FAD (R00161, EC 2.7.7.2). Catalysed by riboflavin kinase / FMN adenylyltransferase: OA858_11045.
* Dimethylallyl diphosphate => Dimethylallyl phosphate. Dimethylallyl diphosphate + H2O <=> Dimethylallyl phosphate + Orthophosphate (R12896, EC 3.6.1.-). Catalysed by ADP-ribose diphosphatase: OA858_11705.
